flavin biosynthesis I (bacteria and plants)

Organism: Sorghum bicolor
Source: SorghumBicolorCyc table of 20230103 (computationally predicted pathway/genome database)

Identifier: RIBOSYN2-PWY
Synonyms: riboflavin, FMN and FAD biosynthesis; vitamin B2 biosynthesis
Pathway class: Flavin Biosynthesis
Evidence in the reference record: experimental

Summary (from the reference record of this pathway):
General background: Riboflavin (vitamin B2) is produced exclusively in microorganisms and plants and has to be taken up by humans through their diet. In addition, a large amount of riboflavin is manufactured biotechnically to satisfy the need for this vitamin in human and animal nutrition and as a food colorant [PMID 16010344]. Riboflavin is the precursor for the flavocoenzymes FMN and FAD which constitute essential cofactors in crucial life processes in all organisms such as electron transport, photosynthesis, fatty acid oxidation and vitamin metabolism [PMID 16183635]. About the pathway: The biosynthesis of riboflavin is fed by two branches and is built from one molecule of GTP and two molecules of ribulose 5-phosphate. The first committed step in the pathway is catalyzed by GTP cyclohydrolase II which is a bifunctional enzyme also expressing 3,4-dihydroxy-2-butanone 4-phosphate synthase activity. Therefore the enzyme catalyzes the first steps in both branches, i.e. the formation of the pyrimidine and of the carbohydrate from GTP and ribulose-5-phosphate, respectively [PMID 7642114] [PMID 10783978]. The deamination of the reaction product 2,5-diamino-6-ribosylamino-4(3H)-pyrimidinone 5'-phosphate to form 5-amino-6-ribosylamino-2,4(1H,3H)-pyrimidinedione 5'-phosphate is carried out by diaminohydroxyphosphoribosylaminopyrimidine deaminase which activity has been demonstrated in Arabidopsis thaliana [PMID 15208317]. The further metabolization to 5-amino-6-ribitylamino-2,4(1H,3H)-pyrimidinedione occurs by the consecutive action of a reductase and a phosphatase which both have not yet been identified in Arabidopsis. The condensation of that pyrimidine derivative with 3,4-dihydroxy-2-butanone-4-phosphate (from the ribulose 5-phosphate branch) to afford 6,7-dimethyl-8-ribityllumazine is carried out by 6,7-dimethyl-8-ribityllumazine (DMRL) synthase [PMID 10419541], an enzyme with a complex structure of 60 identical 16.5-kDa subunits [PMID 10595538]. The following dismutation of 6,7-dimethyl-8-ribityllumazine to form riboflavin is catalyzed by riboflavin synthase. The dismutation side-product 5-amino-6-ribitylamino-2,4(1H,3H)-pyrimidinedione is than recycled and fed back to the riboflavin biosynthetic route [PMID 15927885]. Beyond the scope of riboflavin biosynthesis the formation of the flavocoenzymes FMN and FAD is catalyzed by two phosphotransferases, i.e. riboflavin kinase and FMN adenylyltransferase, respectively. The former enzyme has been identified and characterized in Arabidopsis actually demonstrating the bifunctional nature of the enzyme as riboflavin synthase/FMN hydrolase [PMID 16183635].

Steps:
1. 4 H2O + GTP => 3 H+ + 2 phosphate + 2,5-diamino-6-(5-phospho-D-ribosylamino)pyrimidin-4(3H)-one + formate (EC 3.5.4.25; GTP-CYCLOHYDRO-II-RXN)
   enzyme: GTP cyclohydrolase II, encoded by Sobic.009G164300, Sobic.004G187900, Sobic.007G227000
2. H+ + H2O + 2,5-diamino-6-(5-phospho-D-ribosylamino)pyrimidin-4(3H)-one => 5-amino-6-(5-phospho-D-ribosylamino)uracil + ammonium (EC 3.5.4.26; RIBOFLAVINSYNDEAM-RXN)
   enzyme: diaminohydroxyphosphoribosylaminopyrimidine deaminase, encoded by Sobic.004G156800, Sobic.001G531400, Sobic.001G531200
3. 5-amino-6-(5-phospho-D-ribosylamino)uracil + NADPH + H+ => 5-amino-6-(5-phospho-D-ribitylamino)uracil + NADP+ (EC 1.1.1.193; RIBOFLAVINSYNREDUC-RXN)
   enzyme: 5-amino-6-(5-phosphoribosylamino)uracil reductase, encoded by Sobic.004G144400
4. 5-amino-6-(5-phospho-D-ribitylamino)uracil + H2O => 5-amino-6-(D-ribitylamino)uracil + phosphate (EC 3.1.3.104; RIBOPHOSPHAT-RXN)
   enzyme: 5-amino-6-(5-phospho-D-ribitylamino)uracil phosphatase, encoded by Sobic.010G039500, Sobic.009G094700, Sobic.009G059300, Sobic.006G175100, Sobic.002G136100
5. D-ribulose 5-phosphate => H+ + formate + 1-deoxy-L-glycero-tetrulose 4-phosphate (EC 4.1.99.12; DIOHBUTANONEPSYN-RXN)
   enzyme: 3,4-dihydroxy-2-butanone-4-phosphate synthase, encoded by Sobic.004G187900
6. 5-amino-6-(D-ribitylamino)uracil + 1-deoxy-L-glycero-tetrulose 4-phosphate => H+ + 6,7-dimethyl-8-(1-D-ribityl)lumazine + phosphate + 2 H2O (EC 2.5.1.78; LUMAZINESYN-RXN)
   enzyme: 6,7-dimethyl-8-ribityllumazine synthase, encoded by Sobic.001G118700, Sobic.006G244700
   follows step 4
7. H+ + 2 6,7-dimethyl-8-(1-D-ribityl)lumazine => 5-amino-6-(D-ribitylamino)uracil + riboflavin (EC 2.5.1.9; RIBOFLAVIN-SYN-RXN)
   enzyme: riboflavin synthase, encoded by Sobic.008G118600
8. ATP + riboflavin => FMN + ADP + H+ (EC 2.7.1.26; RIBOFLAVINKIN-RXN)
   enzyme: riboflavin kinase, encoded by Sobic.003G301500, Sobic.005G123200, Sobic.001G524500, Sobic.001G227200
9. FMN + ATP + H+ <=> FAD + diphosphate (EC 2.7.7.2; FADSYN-RXN)
   enzyme: FMN adenylyltransferase, encoded by Sobic.003G118200, Sobic.001G052600

Genes (21): Sobic.009G164300, Sobic.004G187900, Sobic.007G227000, Sobic.004G156800, Sobic.001G531400, Sobic.001G531200, Sobic.004G144400, Sobic.010G039500, Sobic.009G094700, Sobic.009G059300, Sobic.006G175100, Sobic.002G136100, Sobic.001G118700, Sobic.006G244700, Sobic.008G118600, Sobic.003G301500, Sobic.005G123200, Sobic.001G524500, Sobic.001G227200, Sobic.003G118200, Sobic.001G052600
